Organism: Streptomyces cinnamoneus. Proteins placed by automatic annotation (unreviewed entries).

Sub-pathway: D-ribose 5-phosphate from beta-D-ribopyranose
Step 2 of 2: ribokinase (EC 2.7.1.15). Genes: rbsK (BLA24_06635, A0A2G1XMI6)
  D-ribose + ATP = D-ribose 5-phosphate + ADP + H(+) [RHEA:13697]

Pathway: D-ribose degradation (carbohydrate metabolism) in Streptomyces cinnamoneus.
